Lipoprotein biosynthesis (signal peptide cleavage) in Arenimonas terrae

Class: Protein modification. Proteins placed by automatic annotation (unreviewed entries).

Other members. Genes: lspA (E1B00_05050, A0A5C4RXW3)
